Pathway: Pathogenic Escherichia coli infection - Nannospalax galili (Upper Galilee mountains blind mole rat)
KEGG pathway ngi05130
Organism: Nannospalax galili (Upper Galilee mountains blind mole rat) (Eukaryotes > Animals > Mammals > Rodents)
Projected from a reference pathway through KEGG orthologs, so not all of it need apply to this organism.
Class: Human Diseases > Infectious disease: bacterial

Interactions and regulation (reference wiring, genes placed by orthology)
  Key: -> activation, -| inhibition, => induced expression, =| repressed expression, --- binding, -+- dissociation, ..> indirect effect, -/- lost interaction, ... state change.
  103726091 [IGH]/103751925 [IGH] -> Fcgr2a
  Fcgr2a -> Rac1 (indirect effect)
  Rac1 -> the complex of Wasf1/Wasf2/Wasf3 + Abi1 + Nckap1/Nckap1l + Cyfip1/Cyfip2 + Brk1
  Src -> Fcgr2a (phosphorylation)
  Cyth3 group (Cyth3, Cyth2, Cyth1, Cyth4) -> Arf6
  Arf6 -> Arf1/103724770 [ARF1_2]
  Arf1/103724770 [ARF1_2] -> the complex of Wasf1/Wasf2/Wasf3 + Abi1 + Nckap1/Nckap1l + Cyfip1/Cyfip2 + Brk1
  Arhgef1 -> Rhoa/103743359 [RHOA]; Cdc42
  Cdc42 -> Actg1/Actb (indirect effect)
  Rhoa/103743359 [RHOA] -> Actg1/Actb (indirect effect)
  Wasf1/Wasf2/Wasf3 -> Actr2 group (Actr2, Actr3, Actr3b, Arpc5, Arpc5l, Arpc4, Arpc3, Arpc1a, Arpc1b, Arpc2)
  Actr2 group -> Actg1/Actb
  Myo1c group (Myo1c, Myo1g, Myo1b, Myo1e, Myo1a, Myo1f, Myo1d, Myo1h, Myo5b, Myo5a, Myo5c, Myo6, Myo10, Myh11, Myh14, Myh9, Myh10) --- Actg1/Actb
  Rac1 -> Wasf2
  Wasf2 -> Actr2 group
  F2 -> Lpar1 group (Lpar1, Lpar2, Lpar4, Lpar5, F2r)
  Lpar1 group -> Gna12/Gna13
  Gna12/Gna13 -> Arhgef1/Arhgef11/Arhgef12
  Arhgef1/Arhgef11/Arhgef12 -> Rhoa/103743359 [RHOA]
  Rhoa/103743359 [RHOA] -> Rock1/Rock2
  1-Acyl-sn-glycerol 3-phosphate -> Lpar1 group
  Nherf1 -> Ezr
  Ezr -> Rhoa/103743359 [RHOA] (indirect effect)
  Tubal3 group (Tubal3, Tuba4a, Tuba8, 103733937 [TUBA], 103745382 [TUBA], 108489984 [TUBA], 108491798 [TUBA]) -| Arhgef2
  Arhgef2 -> Rhoa/103743359 [RHOA]
  Cdc42 -> Wasl
  Wasl -> Actr2 group
  Tubb4b group (Tubb4b, Tubb2b, Tubb6, Tubb4a, Tubb, Tubb3, Tubb1, 103732935 [TUBB]) -| Arhgef2
  Il1b -> Il1r1
  Il1r1 -> the complex of Myd88 + Tirap
  Ptpn6/Ptpn11 -| Traf6
  Traf6 -> the complex of Tab1/Tab2/Tab3 + Map3k7
  the complex of Tab1/Tab2/Tab3 + Map3k7 -> the complex of Ikbkb + Chuk + Ikbkg (phosphorylation)
  the complex of Tab1/Tab2/Tab3 + Map3k7 -> Mapk3/Mapk1; Mapk8/Mapk10/Mapk9; Mapk12 group (Mapk12, Mapk11, Mapk13, Mapk14) (indirect effect)
  the complex of Ikbkb + Chuk + Ikbkg phosphorylates Nfkbia/Nfkbib
  Nfkbia/Nfkbib -+- the complex of Rela + Nfkb1
  the complex of Rela + Nfkb1 => Tnf; Il1b; Il6; Cxcl8
  Mapk8/Mapk10/Mapk9 -> Fos/Jun (phosphorylation)
  Fos/Jun => Tnf; Il1b; Il6; Cxcl8
  Mapk3/Mapk1 -> Fos/Jun (phosphorylation)
  Mapk12 group -> Fos/Jun (phosphorylation)
  Nck1/Nck2 -> Wipf2/Wipf3/Wipf1
  Wipf2/Wipf3/Wipf1 -> Wasl
  Lipopolysaccharide -> Tlr4
  Tlr4 -> the complex of Myd88 + Tirap
  Tlr5 -> Myd88
  Myd88 -> Irak1/Irak4
  Irak1/Irak4 -> Traf6
  Rps3 -> Rela
  Tnf -> Tnfrsf1a
  Tnfrsf1a -> Tradd; the complex of Fadd + Tradd
  Tradd -> Traf2
  Traf2 -> Ripk1
  Ripk1 -> the complex of Tab1/Tab2/Tab3 + Map3k7
  the complex of Fadd + Tradd -> Casp8
  Casp8 -> Casp3/103744668 [CASP3]; Casp7
  Gapdh group (Gapdh, 103732150 [GAPDH], 103734404 [GAPDH], 103736085 [GAPDH], 103737766 [GAPDH], 103746849 [GAPDH]) -> Traf2
  Tnfsf10 -> 108491686 [TNFRSF10A_B]
  108491686 [TNFRSF10A_B] -> Fadd
  Fadd -> Casp8
  Faslg -> Fas
  Fas -> Fadd
  Tmbim6 -| Bak1; Bax
  Bax -> 103740800 [CYC]/103751785 [CYC] (indirect effect)
  103740800 [CYC]/103751785 [CYC] -> Casp9
  Casp9 -> Casp3/103744668 [CASP3]; Casp7
  Bak1 -> 103740800 [CYC]/103751785 [CYC] (indirect effect)
  Abcf2 -| Casp9 (indirect effect)
  Naip group (Naip, 103738476 [NAIP], 103738487 [NAIP], 103738729 [NAIP], 103738730 [NAIP]) -> Nlrp4
  Nlrp4 -> the complex of Pycard + Casp1
  Nlrp3 -> the complex of Pycard + Casp1
  Lipopolysaccharide -> Casp4
  Casp4 -> Casp1
  Casp1 -> Il18; Il1b

Genes
  Gapdh (103727582): glyceraldehyde-3-phosphate dehydrogenase [K00134; EC 1.2.1.12]
  103732150: glyceraldehyde-3-phosphate dehydrogenase-like [K00134; EC 1.2.1.12]
  103734404: uncharacterized LOC103734404 [K00134; EC 1.2.1.12]
  103736085: glyceraldehyde-3-phosphate dehydrogenase [K00134; EC 1.2.1.12]
  103737766: glyceraldehyde-3-phosphate dehydrogenase [K00134; EC 1.2.1.12]
  103746849: glyceraldehyde-3-phosphate dehydrogenase-like [K00134; EC 1.2.1.12]
  F2 (103742495): coagulation factor II, thrombin [K01313; EC 3.4.21.5]
  Casp1 (103743236): caspase 1 [K01370; EC 3.4.22.36]
  Bax (103743639): BCL2 associated X, apoptosis regulator [K02159]
  103744668: caspase-3-like [K02187; EC 3.4.22.56]
  Casp3 (103750475): caspase 3 [K02187; EC 3.4.22.56]
  Fadd (103751502): Fas associated via death domain [K02373]
  Nfkb1 (103728077): nuclear factor kappa B subunit 1 [K02580]
  Nfkbib (103750726): NFKB inhibitor beta [K02581]
  Ripk1 (103732937): receptor interacting serine/threonine kinase 1 [K02861; EC 2.7.11.1]
  Rps3 (103743026): small subunit ribosomal protein S3e [K02985]
  Tnf (103724452): tumor necrosis factor [K03156]
  Tnfrsf1a (103727530): TNF receptor superfamily member 1A [K03158]
  Tradd (103738912): TNFRSF1A associated via death domain [K03171]
  Traf2 (103741188): TNF receptor associated factor 2 [K03173; EC 2.3.2.27]
  Traf6 (103749513): TNF receptor associated factor 6 [K03175; EC 2.3.2.27]
  F2r (103752270): coagulation factor II thrombin receptor [K03914]
  Lpar4 (103737817): lysophosphatidic acid receptor 4 [K04275]
  Lpar1 (103732526): lysophosphatidic acid receptor 1 [K04289]
  Lpar2 (103726831): lysophosphatidic acid receptor 2 [K04291]
  Gna12 (103748670): G protein subunit alpha 12 [K04346]
  Mapk3 (103726390): mitogen-activated protein kinase 3 [K04371; EC 2.7.11.24]
  Mapk1 (103741442): mitogen-activated protein kinase 1 [K04371; EC 2.7.11.24]
  Fos (103747342): Fos proto-oncogene, AP-1 transcription factor subunit [K04379]
  Il1r1 (103744180): interleukin 1 receptor type 1 [K04386]
  Faslg (103740694): Fas ligand [K04389]
  Fas (103738053): Fas cell surface death receptor [K04390]
  Rac1 (103726484): ras-related C3 botulinum toxin substrate 1 (rho family, small GTP binding protein Rac1) [K04392]
  Cdc42 (103746394): cell division cycle 42 [K04393]
  Casp4 (103743234): caspase 4 [K04394; EC 3.4.22.57, 3.4.22.64]
  Casp7 (103731752): caspase 7 [K04397; EC 3.4.22.60]
  Casp8 (103738672): caspase 8 [K04398; EC 3.4.22.61]
  Casp9 (103725336): caspase 9 [K04399; EC 3.4.22.62]
  Tab1 (103748567): TGF-beta activated kinase 1 (MAP3K7) binding protein 1 [K04403]
  Tab2 (103731917): TGF-beta activated kinase 1/MAP3K7 binding protein 2 [K04404]
  Pak1 (103743005): p21 (RAC1) activated kinase 1 [K04409; EC 2.7.11.1]
  Pak2 (103738502): p21 (RAC1) activated kinase 2 [K04410; EC 2.7.11.1]
  Map3k7 (103739547): mitogen-activated protein kinase kinase kinase 7 [K04427; EC 2.7.11.25]
  Mapk8 (103735023): mitogen-activated protein kinase 8 [K04440; EC 2.7.11.24]
  Mapk10 (103748972): mitogen-activated protein kinase 10 [K04440; EC 2.7.11.24]
  Mapk9 (103749366): mitogen-activated protein kinase 9 [K04440; EC 2.7.11.24]
  Mapk12 (103735473): mitogen-activated protein kinase 12 [K04441; EC 2.7.11.24]
  Mapk11 (103735474): mitogen-activated protein kinase 11 [K04441; EC 2.7.11.24]
  Mapk13 (103739659): mitogen-activated protein kinase 13 [K04441; EC 2.7.11.24]
  Mapk14 (103739660): mitogen-activated protein kinase 14 [K04441; EC 2.7.11.24]
  Jun (103737138): Jun proto-oncogene, AP-1 transcription factor subunit [K04448]
  Chuk (103743976): conserved helix-loop-helix ubiquitous kinase [K04467; EC 2.7.11.10]
  103743359: transforming protein RhoA-like [K04513]
  Rhoa (103750189): ras homolog family member A [K04513]
  Rock1 (103728977): Rho associated coiled-coil containing protein kinase 1 [K04514; EC 2.7.11.39]
  Il1b (103739899): interleukin 1 beta [K04519]
  Gna13 (103742208): G protein subunit alpha 13 [K04639]
  Tnfsf10 (103739879): tumor necrosis factor superfamily member 10 [K04721]
  108491686: tumor necrosis factor receptor superfamily member 10A/B [K04722]
  Myd88 (103744662): myeloid differentiation primary response 88 [K04729]
  Irak1 (103731212): interleukin 1 receptor associated kinase 1 [K04730; EC 2.7.11.1]
  Irak4 (103728592): interleukin 1 receptor associated kinase 4 [K04733; EC 2.7.11.1]
  Nfkbia (103734016): NFKB inhibitor alpha [K04734]
  Rela (103724994): RELA proto-oncogene, NF-kB subunit [K04735]
  Tirap (103735409): TIR domain containing adaptor protein [K05403]
  Il6 (103740849): interleukin 6 [K05405]
  Il18 (103733877): interleukin 18 [K05482]
  Baiap2 (103730496): BAI1 associated protein 2 [K05627]
  Actg1 (103730387): actin gamma 1 [K05692]
  Actb (103748659): actin beta [K05692]
  Ptpn6 (103727492): protein tyrosine phosphatase, non-receptor type 6 [K05697; EC 3.1.3.48]
  Tjp1 (103747201): tight junction protein 1 [K05701]
  Fyn (103749533): FYN proto-oncogene, Src family tyrosine kinase [K05703; EC 2.7.10.2]
  Src (103752029): SRC proto-oncogene, non-receptor tyrosine kinase [K05704; EC 2.7.10.2]
  Itgb1 (103745645): integrin subunit beta 1 [K05719]
  Pak3 (103750017): p21 (RAC1) activated kinase 3 [K05733; EC 2.7.11.1]
  Wasf2 (103737074): WAS protein family member 2 [K05748]
  Cyfip1 (103734610): cytoplasmic FMR1 interacting protein 1 [K05749]
  Cyfip2 (103745477): cytoplasmic FMR1 interacting protein 2 [K05749]
  Nckap1 (103729865): NCK associated protein 1 [K05750]
  Nckap1l (103738991): NCK associated protein 1 like [K05750]
  Brk1 (103751432): BRICK1, SCAR/WAVE actin nucleating complex subunit [K05752]
  Wasf1 (103749551): WAS protein family member 1 [K05753]
  Arpc5 (103726672): actin related protein 2/3 complex subunit 5 [K05754]
  Arpc5l (103726954): actin related protein 2/3 complex subunit 5 like [K05754]
  Arpc4 (103751421): actin related protein 2/3 complex subunit 4 [K05755]
  Arpc3 (103739080): actin related protein 2/3 complex subunit 3 [K05756]
  Arpc1a (103726464): actin related protein 2/3 complex subunit 1A [K05757]
  Arpc1b (103726465): actin related protein 2/3 complex subunit 1B [K05757]
  Arpc2 (103727709): actin related protein 2/3 complex subunit 2 [K05758]
  Wasf3 (103731011): WAS protein family member 3 [K06083]
  Cldn12 (103725195): claudin 12 [K06087]
  Cldn10 (103726161): claudin 10 [K06087]
  103728627: claudin-15-like [K06087]
  Cldn11 (103731700): claudin 11 [K06087]
  Cldn15 (103733545): claudin 15 [K06087]
  Cldn25 (103733865): claudin 25 [K06087]
  Cldn14 (103736422): claudin 14 [K06087]
  Cldn8 (103736498): claudin 8 [K06087]
  Cldn17 (103736499): claudin 17 [K06087]
  Cldn18 (103737607): claudin 18 [K06087]
  Cldn1 (103739337): claudin 1 [K06087]
  Cldn16 (103739346): claudin 16 [K06087]
  Cldn19 (103741903): claudin 19 [K06087]
  Cldn5 (103742065): claudin 5 [K06087]
  Cldn9 (103744083): claudin 9 [K06087]
  Cldn6 (103744091): claudin 6 [K06087]
  Cldn23 (103744319): claudin 23 [K06087]
  103745261: claudin-34-like [K06087]
  Cldn3 (103746262): claudin 3 [K06087]
  Cldn4 (103746263): claudin 4 [K06087]
  Cldn2 (103750044): claudin 2 [K06087]
  Cldn22 (103750465): claudin 22 [K06087]
  Cldn24 (103750467): claudin 24 [K06087]
  Cldn7 (103752152): claudin 7 [K06087]
  108491562: claudin-4-like [K06087]
  Ocln (103738727): occludin [K06088]
  Hcls1 (103741962): hematopoietic cell-specific Lyn substrate 1 [K06106]
  Cttn (103751504): cortactin [K06106]
  Abcf2 (103745315): ATP binding cassette subfamily F member 2 [K06185]
  Fcgr2a (103746769): Fc fragment of IgG receptor IIa [K06472]
  Abl1 (103727721): ABL proto-oncogene 1, non-receptor tyrosine kinase [K06619; EC 2.7.10.2]
  103726091: putative V-set and immunoglobulin domain-containing-like protein IGHV4OR15-8 [K06856]
  103751925: putative V-set and immunoglobulin domain-containing-like protein IGHV4OR15-8 [K06856]
  Ikbkb (103726621): inhibitor of nuclear factor kappa B kinase subunit beta [K07209; EC 2.7.11.10]
  Ikbkg (103731232): inhibitor of nuclear factor kappa B kinase subunit gamma [K07210]
  Ptpn11 (103745559): protein tyrosine phosphatase, non-receptor type 11 [K07293; EC 3.1.3.48]
  Nck1 (103740969): NCK adaptor protein 1 [K07365]
  Tubal3 (103725897): tubulin alpha like 3 [K07374]
  Tuba4a (103727749): tubulin alpha 4a [K07374]
  103733937: tubulin alpha-1B chain [K07374]
  Tuba8 (103745161): tubulin alpha 8 [K07374]
  103745382: tubulin alpha-3 chain-like [K07374]
  108489984: tubulin alpha-1B chain-like [K07374]
  108491798: tubulin alpha-3 chain [K07374]
  Tubb4b (103732593): tubulin beta 4B class IVb [K07375]
  Tubb2b (103732934): tubulin beta 2B class IIb [K07375]
  103732935: tubulin beta-2A chain [K07375]
  Tubb6 (103735435): tubulin beta 6 class V [K07375]
  Tubb4a (103737184): tubulin beta 4A class IVa [K07375]
  Tubb (103740575): tubulin beta class I [K07375]
  Tubb3 (103741388): tubulin beta 3 class III [K07375]
  Tubb1 (103741445): tubulin beta 1 class VI [K07375]
  Arhgef12 (103727935): Rho guanine nucleotide exchange factor 12 [K07532]
  Rab1a (103748102): RAB1A, member RAS oncogene family [K07874]
  103724770: ADP-ribosylation factor 2 [K07937]
  Arf1 (103738970): ADP ribosylation factor 1 [K07937]
  Arf6 (103731519): ADP ribosylation factor 6 [K07941]
  Ezr (103739279): ezrin [K08007]
  Lpar5 (103727518): lysophosphatidic acid receptor 5 [K08390]
  103740800: cytochrome c [K08738]
  103751785: cytochrome c [K08738]
  Cxcl8 (103742429): C-X-C motif chemokine ligand 8 [K10030]
  Tlr4 (103734505): toll like receptor 4 [K10160]
  Tlr5 (103726270): toll-like receptor 5 [K10168]
  Myh11 (103731546): myosin heavy chain 11 [K10352]
  Myh14 (103743690): myosin heavy chain 14 [K10352]
  Myh9 (103751391): myosin heavy chain 9 [K10352]
  Myh10 (103752230): myosin heavy chain 10 [K10352]
  Myo1c (103730506): myosin IC [K10356]
  Myo1g (103734997): myosin IG [K10356]
  Myo1b (103736154): myosin IB [K10356]
  Myo1e (103737155): myosin IE [K10356]
  Myo1a (103742931): myosin IA [K10356]
  Myo1f (103743324): myosin IF [K10356]
  Myo1d (103746103): myosin ID [K10356]
  Myo1h (103746723): myosin IH [K10356]
  Myo5b (103724573): myosin VB [K10357]
  Myo5a (103731408): myosin VA [K10357]
  Myo5c (103731422): myosin VC [K10357]
  Myo6 (103729092): myosin VI [K10358]
  103738165: nucleolin-like [K11294]
  Nucleolin (103738209): nucleolin [K11294]
  Arhgef1 (103744614): Rho guanine nucleotide exchange factor 1 [K12330]
  Arhgef11 (103750204): Rho guanine nucleotide exchange factor 11 [K12331]
  Myo10 (103724636): myosin X [K12559]
  Arhgef2 (103750677): Rho\/Rac guanine nucleotide exchange factor 2 [K12791]
  Tab3 (103725388): TAK1-binding protein 3 [K12793]
  Pycard (103726320): PYD and CARD domain containing [K12799]
  Nlrp3 (103739968): NLR family pyrin domain containing 3 [K12800]
  Naip (103738475): NLR family apoptosis inhibitory protein [K12807]
  103738476: baculoviral IAP repeat-containing protein 1a-like [K12807]
  103738487: baculoviral IAP repeat-containing protein 1a-like [K12807]
  103738729: baculoviral IAP repeat-containing protein 1a-like [K12807]
  103738730: baculoviral IAP repeat-containing protein 1a-like [K12807]
  Nherf1 (103732759): SLC9A3 regulator 1 [K13365]
  Sec24a (103729871): SEC24 homolog A, COPII coat complex component [K14007]
  Sec24c (103736940): SEC24 homolog C, COPII coat complex component [K14007]
  Sec24b (103742679): SEC24 homolog B, COPII coat complex component [K14007]
  Sec24d (103744301): SEC24 homolog D, COPII coat complex component [K14007]
  Bak1 (103739733): BCL2 antagonist/killer 1 [K14021]
  Actr2 (103749563): ARP2 actin related protein 2 homolog [K17260]
  Rock2 (103747607): Rho associated coiled-coil containing protein kinase 2 [K17388; EC 2.7.11.39]
  Cyth3 (103726442): cytohesin 3 [K18441]
  Cyth2 (103743614): cytohesin 2 [K18441]
  Cyth1 (103747290): cytohesin 1 [K18441]
  Cyth4 (103748616): cytohesin 4 [K18441]
  Actr3 (103735321): ARP3 actin related protein 3 homolog [K18584]
  Actr3b (103745329): ARP3 actin related protein 3 homolog B [K18584]
  Wipf2 (103731121): WAS\/WASL interacting protein family member 2 [K19475]
  Wipf3 (103740859): WAS\/WASL interacting protein family member 3 [K19475]
  Wipf1 (103751756): WAS\/WASL interacting protein family member 1 [K19475]
  Nck2 (103726627): NCK adaptor protein 2 [K19862]
  Baiap2l1 (103726456): BAI1 associated protein 2 like 1 [K20127]
  Tmed10 (103747343): transmembrane p24 trafficking protein 10 [K20352]
  Tmbim6 (103746530): Bax inhibitor 1 [K21889]
  Nlrp4 (103744793): NLR family pyrin domain containing 4 [K22265]
  Wasl (103727083): Wiskott-Aldrich syndrome like [K23612]
  Abi1 (103733001): abl interactor 1 [K23649]
